One subsystem of 1206741.4 (emmamglass/ProbioticsAndWomensHealth), a genome-scale metabolic model of Nocardia concava NBRC 100430: 5 reactions and 6 genes.
The model file names no subsystems; reactions are grouped by the subsystem or pathway that their identifiers have in BiGG, VMH, KEGG or MetaCyc, so a group may be only a fragment of its pathway.
Gene identifiers with a prefix, such as nsr:NS506_04206, appear to be sequence matches in KEGG and can belong to other species.

reaction | equation | compartment | EC | gene rule | PMID
1-deoxy-1-imino-D-erythrose 4-phosphate synthase | Aminofructose 6-phosphate + ribose-5-phosphate <-> Iminoerythrose 4-phosphate + Sedoheptulose7-phosphate | cytosol | 2.2.1.1 | nsr:NS506_04206 or apv:Apar_0129 | -
carbamoyl-phosphate:ansamitocinoside-P-3 carbamoyltransferase | AGP-3 + Carbamoylphosphate <-> 4''-O-Carbamoyl ansamitocinoside P-3 + Phosphate | cytosol | 2.1.3.- | ami:Amir_3193 | -
carbamoyl-phosphate:20-O-methyl-19-chloroproansamitocin carbamoyltransferase | 20-O-methyl-19-chloroproansamitocin + Carbamoylphosphate <-> N-desmethyl-4,5-desepoxy-maytansinol + Phosphate | cytosol | 2.1.3.- | ami:Amir_3193 | -
R09854 | Isobutyryl-CoA + N-desmethyl-4,5-desepoxy-maytansinol <-> N-demethyl--4,5-desepoxy-ansamitocin P-3 + CoA | cytosol | - | apre:CNX65_16235 | -
S-adenosyl-L-methionine:N-demethylansamitocin-P-3 N-methyltransferase | N-demethyl-AP-3 + S-Adenosyl-L-methionine <-> C15003P3 + S-Adenosyl-homocysteine + H+ | cytosol | 2.1.1.- | apre:CNX65_16190 or ami:Amir_3182 | -

Subsystem: Biosynthesis of ansamycins